Tetrahydrofolate biosynthesis in Flagellimonas hymeniacidonis

Class: Cofactor biosynthesis. Proteins placed by automatic annotation (unreviewed entries).

Sub-pathway: 2-amino-4-hydroxy-6-hydroxymethyl-7,8-dihydropteridine diphosphate from 7,8-dihydroneopterin triphosphate
Step 3 of 4: dihydroneopterin aldolase (EC 4.1.2.25). Genes: folB (FVB32_05040, A0A5C8V7L0)
  7,8-dihydroneopterin = 6-hydroxymethyl-7,8-dihydropterin + glycolaldehyde [RHEA:10540]

Sub-pathway: 7,8-dihydrofolate from 2-amino-4-hydroxy-6-hydroxymethyl-7,8-dihydropteridine diphosphate and 4-aminobenzoate
Step 1 of 2: dihydropteroate synthase (EC 2.5.1.15). Genes: folP (FVB32_09965, A0A5C8V0S4)
  (7,8-dihydropterin-6-yl)methyl diphosphate + 4-aminobenzoate = 7,8-dihydropteroate + diphosphate [RHEA:19949]

Sub-pathway: 5,6,7,8-tetrahydrofolate from 7,8-dihydrofolate
Step 1 of 1: dihydrofolate reductase (EC 1.5.1.3). Genes: FVB32_01545 (A0A5C8V8C7)
  (6S)-5,6,7,8-tetrahydrofolate + NADP(+) = 7,8-dihydrofolate + NADPH + H(+) [RHEA:15009]

Not placed at a step:
Other members. Genes: folK (FVB32_01660, A0A5C8V5J1)
